# Protein homeostasis > ubiquitin-proteasome system > membrane-associated protein degradation > ER-associated protein degradation (ERAD) > substrate extraction > substrate-to-CDC48 bridging factor (PUX1)

Organism: Calamus simplicifolius
Source: MapMan bin assignment (PLAZA 5.0)

Genes assigned to this bin (1):
- CALSI_Maker00031320

Identifier: 19.2.4.2.2.1
Parent bin: Protein homeostasis > ubiquitin-proteasome system > membrane-associated protein degradation > ER-associated protein degradation (ERAD) > substrate extraction
